# Pantothenate and CoA biosynthesis - Curtobacterium sp. BH-2-1-1
KEGG pathway cub00770
Organism: Curtobacterium sp. BH-2-1-1 (Prokaryotes > Bacteria > Actinomycetota > Curtobacterium)
Genes are placed on KEGG's reference pathway by orthology. The organism may not use every step.
Class: Metabolism > Metabolism of cofactors and vitamins

## Coenzyme A biosynthesis, pantothenate => CoA (module M00120, complete in this genome)
(1) Pantothenate => D-4'-Phosphopantothenate. ATP + Pantothenate <=> ADP + D-4'-Phosphopantothenate (R03018, EC 2.7.1.33). Catalysed by type I pantothenate kinase: BJK06_09590.
(2) D-4'-Phosphopantothenate => (R)-4'-Phosphopantothenoyl-L-cysteine. CTP + D-4'-Phosphopantothenate + L-Cysteine <=> CMP + Diphosphate + (R)-4'-Phosphopantothenoyl-L-cysteine (R04231, EC 6.3.2.5). Catalysed by phosphopantothenoylcysteine decarboxylase / phosphopantothenate---cysteine ligase: BJK06_13255.
(3) (R)-4'-Phosphopantothenoyl-L-cysteine => Pantetheine 4'-phosphate. (R)-4'-Phosphopantothenoyl-L-cysteine <=> Pantetheine 4'-phosphate + CO2 (R03269, EC 4.1.1.36). Catalysed by phosphopantothenoylcysteine decarboxylase / phosphopantothenate---cysteine ligase: BJK06_13255.
(4) Pantetheine 4'-phosphate <=> Dephospho-CoA. ATP + Pantetheine 4'-phosphate <=> Diphosphate + Dephospho-CoA (R03035, EC 2.7.7.3). Catalysed by pantetheine-phosphate adenylyltransferase: BJK06_01485.
(5) Dephospho-CoA => CoA. ATP + Dephospho-CoA <=> ADP + CoA (R00130, EC 2.7.1.24). Catalysed by dephospho-CoA kinase: BJK06_00125.

## Further reactions
* 2-Dehydropantoate <=> (R)-Pantoate. (R)-Pantoate + NADP+ <=> 2-Dehydropantoate + NADPH + H+ (R02472, EC 1.1.1.169). Catalysed by 2-dehydropantoate 2-reductase: BJK06_04855.
* L-Valine <=> 3-Methyl-2-oxobutanoic acid. L-Valine + 2-Oxoglutarate <=> 3-Methyl-2-oxobutanoic acid + L-Glutamate (R01214, EC 2.6.1.42). Catalysed by branched-chain amino acid aminotransferase: BJK06_14890.
* CoA + Apo-[acyl-carrier protein] => Acyl-carrier protein + Adenosine 3',5'-bisphosphate. CoA + Apo-[acyl-carrier protein] <=> Adenosine 3',5'-bisphosphate + Acyl-carrier protein (R01625, EC 2.7.8.7, 2.7.8.-). Catalysed by holo-[acyl-carrier protein] synthase: BJK06_09605, BJK06_16070; 4'-phosphopantetheinyl transferase: BJK06_00740.
* Pyruvate => (S)-2-Acetolactate. (S)-2-Acetolactate + CO2 <=> 2 Pyruvate (R00226, EC 2.2.1.6). Catalysed by acetolactate synthase I/II/III large subunit: BJK06_14850; acetolactate synthase I/III small subunit: BJK06_14855.
* (S)-2-Acetolactate => (R)-2,3-Dihydroxy-3-methylbutanoate. (R)-2,3-Dihydroxy-3-methylbutanoate + NADP+ <=> (S)-2-Acetolactate + NADPH + H+ (R04439, EC 1.1.1.86). Catalysed by ketol-acid reductoisomerase: BJK06_14860.
* (R)-2,3-Dihydroxy-3-methylbutanoate => 3-Methyl-2-oxobutanoic acid. (R)-2,3-Dihydroxy-3-methylbutanoate <=> 3-Methyl-2-oxobutanoic acid + H2O (R04441, EC 4.2.1.9). Catalysed by dihydroxy-acid dehydratase: BJK06_14845.
* 3-Ureidopropionate => beta-Alanine. 3-Ureidopropionate + H2O <=> beta-Alanine + CO2 + Ammonia (R00905, EC 3.5.1.6). Catalysed by beta-ureidopropionase: BJK06_11560.
* Pantetheine => Pantetheine 4'-phosphate. ATP + Pantetheine <=> ADP + Pantetheine 4'-phosphate (R02971, EC 2.7.1.33). Catalysed by type I pantothenate kinase: BJK06_09590.
* N-((R)-Pantothenoyl)-L-cysteine => (R)-4'-Phosphopantothenoyl-L-cysteine. ATP + N-((R)-Pantothenoyl)-L-cysteine <=> ADP + (R)-4'-Phosphopantothenoyl-L-cysteine (R04391, EC 2.7.1.33). Catalysed by type I pantothenate kinase: BJK06_09590.

## Modules complete in this genome
* Valine/isoleucine biosynthesis, pyruvate => valine / 2-oxobutanoate => isoleucine (M00019)
* Coenzyme A biosynthesis, pantothenate => CoA (M00120)
